Organism: Fluviispira multicolorata. Proteins placed by automatic annotation (unreviewed entries).

Member: cytochrome-c oxidase (EC 7.1.1.9). Genes: ccoN (GCL57_10545, A0A833JC07)
  4 Fe(II)-[cytochrome c] + O2 + 8 H(+)(in) = 4 Fe(III)-[cytochrome c] + 2 H2O + 4 H(+)(out) [RHEA:11436]

Pathway: oxidative phosphorylation (energy metabolism) in Fluviispira multicolorata.
